PpGpp biosynthesis in Vibrio aquimaris

Class: Purine metabolism. Proteins placed by automatic annotation (unreviewed entries).

Sub-pathway: ppGpp from GDP
Step 1 of 1: guanosine-3',5'-bis(diphosphate) 3'-diphosphatase (EC 3.1.7.2). Genes: spoT (FIV01_00640, A0A5P9CFI0)
  guanosine 3',5'-bis(diphosphate) + H2O = GDP + diphosphate + H(+) [RHEA:14253]

Sub-pathway: ppGpp from GTP
Step 2 of 2: guanosine-5'-triphosphate,3'-diphosphate diphosphatase (EC 3.6.1.40). Genes: gppA (FIV01_14040, A0A5P9CMS8)
  guanosine 3'-diphosphate 5'-triphosphate + H2O = guanosine 3',5'-bis(diphosphate) + phosphate + H(+) [RHEA:13073]
